# Protein biosynthesis > organelle translation machineries > plastidial ribosome > large subunit proteome > psRPL5 component

Organism: Chondrus crispus
Source: MapMan bin assignment (Mercator4 X4, Ensembl Plants 39)

Genes assigned to this bin (1):
- rpl5 (50S ribosomal protein L5)

Identifier: 17.6.2.1.5
Parent bin: Protein biosynthesis > organelle translation machineries > plastidial ribosome > large subunit proteome
